EMBL GEMs Tepidiphilus thermophilus JCM 19170: Valine, leucine, and isoleucine metabolism
Organism: Tepidiphilus thermophilus JCM 19170
17 reactions and 13 genes.
The model file names no subsystems; reactions are grouped by the subsystem or pathway that their identifiers have in BiGG, VMH, KEGG or MetaCyc, so a group may be only a fragment of its pathway.

reaction | equation | compartment | EC | gene rule | PMID
3HBCOAHL: 3-hydroxyisobutyryl-CoA hydrolase | H2O + (S)-3-Hydroxyisobutyryl-CoA → CoA + H+ + 3-Hydroxy-2-methylpropanoate | cytosol | 3.1.2.4 | - | -
ACLS: Acetolactate synthase | H+ + 2 Pyruvate → (S)-2-Acetolactate + CO2 | cytosol | 2.2.1.6 | (WP_055422651.1 and WP_055422652.1) or (WP_055424094.1 and WP_055424095.1) | -
KARA1: Ketol-acid reductoisomerase (2,3-dihydroxy-3-methylbutanoate) | (R)-2,3-Dihydroxy-3-methylbutanoate + NADP+ ⇌ (S)-2-Acetolactate + H+ + NADPH | cytosol | 1.1.1.86 | WP_055424093.1 | -
ACOADH2: Acyl CoA dehydrogenase  isobutyryl CoA | O2 + 2 Isobutyryl-CoA → 2 H2O + 2 2-Methylprop-2-enoyl-CoA | cytosol | 1.3.99.2 | WP_055423300.1 | -
DHAD1: Dihydroxy-acid dehydratase (2,3-dihydroxy-3-methylbutanoate) | (R)-2,3-Dihydroxy-3-methylbutanoate → 3-Methyl-2-oxobutanoate + H2O | cytosol | 4.2.1.9 | WP_055422878.1 | -
IPPS: 2-isopropylmalate synthase | 3-Methyl-2-oxobutanoate + Acetyl-CoA + H2O → 3-Carboxy-3-hydroxy-4-methylpentanoate + CoA + H+ | cytosol | 2.3.3.13 | WP_055423820.1 | -
IPPMIb: 2-isopropylmalate hydratase | 2-Isopropylmaleate + H2O ⇌ 3-Carboxy-3-hydroxy-4-methylpentanoate | cytosol | 4.2.1.33 | WP_055422654.1 or (WP_055422654.1 and WP_055422655.1) | -
VALTA: Valine transaminase | 2-Oxoglutarate + L-Valine ⇌ 3-Methyl-2-oxobutanoate + L-Glutamate | cytosol | 2.6.1.6 | WP_055423693.1 | -
ILETA: Isoleucine transaminase | 2-Oxoglutarate + L-Isoleucine ⇌ (S)-3-Methyl-2-oxopentanoate + L-Glutamate | cytosol | 2.6.1.42 | WP_055423693.1 | -
LEUTAi: Leucine transaminase (irreversible) | 4-Methyl-2-oxopentanoate + L-Glutamate → 2-Oxoglutarate + L-Leucine | cytosol | 2.6.1.67 | WP_055423693.1 | -
IPMD: 3-isopropylmalate dehydrogenase | 3-Carboxy-2-hydroxy-4-methylpentanoate + NAD+ → 3-Carboxy-4-methyl-2-oxopentanoate + H+ + NADH | cytosol | 1.1.1.85 | WP_055422656.1 | -
OMCDC: 2-Oxo-4-methyl-3-carboxypentanoate decarboxylation | 3-Carboxy-4-methyl-2-oxopentanoate + H+ → 4-Methyl-2-oxopentanoate + CO2 | cytosol | 1.1.1.85 | none (spontaneous) | -
IPPMIa: 3-isopropylmalate dehydratase | 3-Carboxy-2-hydroxy-4-methylpentanoate ⇌ 2-Isopropylmaleate + H2O | cytosol | 4.2.1.33 | WP_055422654.1 or (WP_055422654.1 and WP_055422655.1) | -
THRD_L: L-threonine deaminase | L-Threonine → 2-Oxobutanoate + Ammonium | cytosol | 4.3.1.19 | WP_055423899.1 | -
ACHBS: 2-aceto-2-hydroxybutanoate synthase | 2-Oxobutanoate + H+ + Pyruvate → (S)-2-Aceto-2-hydroxybutanoate + CO2 | cytosol | 2.2.1.6 | (WP_055422651.1 and WP_055422652.1) or (WP_055424094.1 and WP_055424095.1) | -
KARA2: Ketol-acid reductoisomerase (2-Acetolactate) | (S)-2-Aceto-2-hydroxybutanoate + H+ + NADPH ⇌ (R)-2,3-Dihydroxy-3-methylpentanoate + NADP+ | cytosol | 1.1.1.86 | WP_055424093.1 | -
DHAD2: Dihydroxy-acid dehydratase (2,3-dihydroxy-3-methylpentanoate) | (R)-2,3-Dihydroxy-3-methylpentanoate → (S)-3-Methyl-2-oxopentanoate + H2O | cytosol | 4.2.1.9 | WP_055422878.1 | -

Genes: WP_055422651.1, WP_055422652.1, WP_055424094.1, WP_055424095.1, WP_055423300.1, WP_055422878.1, WP_055423693.1, WP_055422656.1, WP_055422654.1, WP_055422655.1, WP_055423820.1, WP_055424093.1, WP_055423899.1